FMN biosynthesis in Larkinella humicola

Class: Cofactor biosynthesis. Proteins placed by automatic annotation (unreviewed entries).

Sub-pathway: FMN from riboflavin (ATP route)
Step 1 of 1: riboflavin kinase (EC 2.7.1.26); FAD synthase (EC 2.7.7.2). Genes: F0P93_06925 (A0A5N1JS51)
  riboflavin + ATP = FMN + ADP + H(+) [RHEA:14357]
  FMN + ATP + H(+) = FAD + diphosphate [RHEA:17237]
